Streptococcus pneumoniae D39: enzymatic reactions outside pathways, EC 1.5

Source: SPNE373153Cyc

Reactions:
- FMNH2 + NAD(P)+ <=> FMN + NAD(P)H + 2 H+ (EC 1.5.1.39; FMNREDUCT-RXN)
   enzyme: NADPH-dependent FMN reductase, encoded by SPD_1301; located in cytoplasm
- reduced riboflavin + NADP+ <=> 2 H+ + riboflavin + NADPH (EC 1.5.1.30; NADPH-DEHYDROGENASE-FLAVIN-RXN)
   enzyme: NADPH-dependent FMN reductase, encoded by SPD_1301; located in cytoplasm
- L-saccharopine + H2O + NAD+ <=> 2-oxoglutarate + L-lysine + NADH + H+ (EC 1.5.1.7; 1.5.1.7-RXN)
   enzyme: orf, encoded by lys1 (SPD_0812); located in cytoplasm
